A KEGG organism pathway
Organism: Pseudoduganella plicata (Prokaryotes > Bacteria > Betaproteobacteria > Pseudoduganella)
Projected from a reference pathway through KEGG orthologs, so not all of it need apply to this organism.

Genes:
* E1742_16645: D-alanyl-D-alanine dipeptidase [K08641; EC 3.4.13.22]
* E1742_21035: D-alanine--D-alanine ligase [K01921; EC 6.3.2.4]
* alr (E1742_25580): alanine racemase [K01775; EC 5.1.1.1]
* murF (E1742_21005): UDP-N-acetylmuramoyl-tripeptide--D-alanyl-D-alanine ligase [K01929; EC 6.3.2.10]
* E1742_21010: phospho-N-acetylmuramoyl-pentapeptide-transferase [K01000; EC 2.7.8.13]

Name of this pathway: Vancomycin resistance - Pseudoduganella plicata
KEGG pathway mpli01502
Class: Human Diseases > Drug resistance: antimicrobial
